One subsystem of Gut microbiome atlas model msp_1304, a genome-scale metabolic model of unclassified RF39 Mollicutes (metagenomic species pangenome msp_1304): 7 reactions.
The model file names no subsystems; reactions are grouped by the subsystem or pathway that their identifiers have in BiGG, VMH, KEGG or MetaCyc, so a group may be only a fragment of its pathway.

1. L-Aspartate:2-oxoglutarate aminotransferase, EC 2.6.1.1
   2-Oxoglutarate + L-Aspartate <=> L-Glutamate + Oxaloacetate  (cytosol)

2. 4-Aminobutanoate:2-oxoglutarate aminotransferase, EC 2.6.1.19
   2-Oxoglutarate + GABA <=> L-Glutamate + 4-Oxobutanoate  (cytosol)

3. Succinate-semialdehyde:NAD+ oxidoreductase, EC 1.2.1.16, 1.2.1.24
   H2O + NAD + 4-Oxobutanoate => NADH + Succinate + 2 H+  (cytosol)

4. Succinate-semialdehyde:NADP+ oxidoreductase, EC 1.2.1.16
   H2O + NADP + 4-Oxobutanoate => NADPH + Succinate + 2 H+  (cytosol)

5. L-Aspartic acid:oxygen oxidoreductase (deaminating), EC 1.4.3.2, 1.4.3.16
   H2O + O2 + L-Aspartate => NH3 + H2O2 + Oxaloacetate  (cytosol)

6. L-aspartate:L-glutamine amido-ligase (AMP-forming), EC 6.3.5.4
   H2O + ATP + L-Aspartate + L-Glutamine => PPi + AMP + L-Glutamate + L-Asparagine  (cytosol)

7. L-Glutamine:D-fructose-6-phosphate aminotransferase (hexose, EC 2.6.1.16
   L-Glutamine + D-fructose-6-phosphate => L-Glutamate + D-Glucosamine phosphate  (cytosol)

Subsystem: Alanine, aspartate and glutamate metabolism